# O-Antigen nucleotide sugar biosynthesis - Vulgatibacter incomptus
KEGG pathway vin00541
Organism: Vulgatibacter incomptus (Prokaryotes > Bacteria > Myxococcota > Vulgatibacter)
Projected from a reference pathway through KEGG orthologs, so not all of it need apply to this organism.
Class: Metabolism > Glycan biosynthesis and metabolism

CMP-KDO biosynthesis, ribulose-5P => CMP-KDO (module M00063, complete in this genome):
(1) D-Ribulose 5-phosphate <=> D-Arabinose 5-phosphate. D-Arabinose 5-phosphate <=> D-Ribulose 5-phosphate (R01530, EC 5.3.1.13). Catalysed by arabinose-5-phosphate isomerase: AKJ08_2153.
(2) D-Arabinose 5-phosphate => 3-Deoxy-D-manno-octulosonate 8-phosphate. 3-Deoxy-D-manno-octulosonate 8-phosphate + Orthophosphate <=> Phosphoenolpyruvate + D-Arabinose 5-phosphate + H2O (R03254, EC 2.5.1.55). Catalysed by 2-dehydro-3-deoxyphosphooctonate aldolase (KDO 8-P synthase): AKJ08_2917.
(3) 3-Deoxy-D-manno-octulosonate 8-phosphate => 3-Deoxy-D-manno-octulosonate. 3-Deoxy-D-manno-octulosonate 8-phosphate + H2O <=> 3-Deoxy-D-manno-octulosonate + Orthophosphate (R03350, EC 3.1.3.45). Catalysed by 3-deoxy-D-manno-octulosonate 8-phosphate phosphatase (KDO 8-P phosphatase): AKJ08_2625.
(4) 3-Deoxy-D-manno-octulosonate => CMP-3-deoxy-D-manno-octulosonate. CTP + 3-Deoxy-D-manno-octulosonate <=> Diphosphate + CMP-3-deoxy-D-manno-octulosonate (R03351, EC 2.7.7.38). Catalysed by 3-deoxy-manno-octulosonate cytidylyltransferase (CMP-KDO synthetase): AKJ08_2628.

ADP-LDmanHep biosynthesis, sedoheptulose-7P => ADP-LDmanHep (module M00064, partly present):
(1) Sedoheptulose 7-phosphate <=> D-glycero-beta-D-manno-Heptose 7-phosphate (R05645, EC 5.3.1.28). Catalysed by D-sedoheptulose 7-phosphate isomerase: AKJ08_0530.
(2) D-glycero-beta-D-manno-Heptose 7-phosphate => D-glycero-beta-D-manno-Heptose 1,7-bisphosphate. ATP + D-glycero-beta-D-manno-Heptose 7-phosphate <=> ADP + D-glycero-beta-D-manno-Heptose 1,7-bisphosphate (R05646, EC 2.7.1.167). Catalysed by D-glycero-beta-D-manno-heptose-7-phosphate kinase: AKJ08_1007.
(3) D-glycero-beta-D-manno-Heptose 1,7-bisphosphate => D-glycero-beta-D-manno-Heptose 1-phosphate. Reaction R05647. No gene is listed for this step.
(4) D-glycero-beta-D-manno-Heptose 1-phosphate => ADP-D-glycero-beta-D-manno-heptose. ATP + D-glycero-beta-D-manno-Heptose 1-phosphate <=> Diphosphate + ADP-D-glycero-beta-D-manno-heptose (R05644, EC 2.7.7.70). Catalysed by D-glycero-beta-D-manno-heptose 1-phosphate adenylyltransferase: AKJ08_1008.
(5) ADP-D-glycero-beta-D-manno-heptose => ADP-L-glycero-beta-D-manno-heptose. Reaction R05176. No gene is listed for this step.

UDP-GalNAcA biosynthesis, UDP-GlcNAc => UDP-GalNAcA (module M01036, partly present):
(1) UDP-N-acetyl-alpha-D-glucosamine => UDP-N-acetyl-2-amino-2-deoxy-D-glucuronate. UDP-N-acetyl-alpha-D-glucosamine + 2 NAD+ + H2O <=> UDP-N-acetyl-2-amino-2-deoxy-D-glucuronate + 2 NADH + 2 H+ (R00421, EC 1.1.1.136). Catalysed by UDP-N-acetyl-D-glucosamine/UDP-N-acetyl-D-galactosamine dehydrogenase: AKJ08_3491; UDP-N-acetyl-D-glucosamine dehydrogenase: AKJ08_1057.
(2) UDP-N-acetyl-2-amino-2-deoxy-D-glucuronate <=> UDP-N-acetyl-D-galactosaminuronic acid. Reaction R08706. No gene is listed for this step.
(3) From the substrate of step 1: UDP-N-acetyl-alpha-D-glucosamine => UDP-N-acetyl-D-galactosamine. Reaction R00418. No gene is listed for this step.
(4) UDP-N-acetyl-D-galactosamine => UDP-N-acetyl-D-galactosaminuronic acid. UDP-N-acetyl-D-galactosamine + 2 NAD+ + H2O <=> UDP-N-acetyl-D-galactosaminuronic acid + 2 NADH + 2 H+ (R06894, EC 1.1.1.-). Catalysed by UDP-N-acetyl-D-glucosamine/UDP-N-acetyl-D-galactosamine dehydrogenase: AKJ08_3491.

Further reactions:
UDP-glucose => UDP-glucuronate. UDP-glucose + H2O + 2 NAD+ <=> UDP-glucuronate + 2 NADH + 2 H+ (R00286, EC 1.1.1.22). Catalysed by UDPglucose 6-dehydrogenase: AKJ08_2626.
Sedoheptulose 7-phosphate <=> D-glycero-alpha-D-manno-Heptose 7-phosphate (R09769, EC 5.3.1.28). Catalysed by D-sedoheptulose 7-phosphate isomerase: AKJ08_0530.
UDP-N-acetyl-alpha-D-glucosamine <=> UDP-N-acetyl-D-mannosamine (R00420, EC 5.1.3.14). Catalysed by UDP-N-acetylglucosamine 2-epimerase (non-hydrolysing): AKJ08_2629, AKJ08_3489, AKJ08_3492.
D-Mannose 1-phosphate <=> GDP-mannose. GTP + D-Mannose 1-phosphate <=> Diphosphate + GDP-mannose (R00885, EC 2.7.7.13). Catalysed by mannose-1-phosphate guanylyltransferase: AKJ08_2213; mannose-1-phosphate guanylyltransferase: AKJ08_2744.
D-Glucose 1-phosphate <=> UDP-glucose. UTP + D-Glucose 1-phosphate <=> Diphosphate + UDP-glucose (R00289, EC 2.7.7.9). Catalysed by UTP--glucose-1-phosphate uridylyltransferase: AKJ08_2176.
N-Acetyl-alpha-D-glucosamine 1-phosphate => UDP-N-acetyl-alpha-D-glucosamine. UTP + N-Acetyl-alpha-D-glucosamine 1-phosphate <=> Diphosphate + UDP-N-acetyl-alpha-D-glucosamine (R00416, EC 2.7.7.23). Catalysed by bifunctional UDP-N-acetylglucosamine pyrophosphorylase / glucosamine-1-phosphate N-acetyltransferase: AKJ08_2529.

Modules complete in this genome:
CMP-KDO biosynthesis, ribulose-5P => CMP-KDO (M00063)
